Protein modification > S-glutathionylation
Aegilops tauschii, MapMan bin assignment (PLAZA 5.0)

Identifier: 18.8
Parent bin: Protein modification
Child terms with annotated genes: Protein modification > S-glutathionylation > glutaredoxin (30)

Protein modification > S-glutathionylation > glutaredoxin (30):
- AET1Gv20951000
- AET1Gv20951400
- AET2Gv20306700
- AET2Gv20568400
- AET2Gv20646800
- AET3Gv20231000
- AET3Gv20279300
- AET3Gv20376100
- AET3Gv20596300
- AET3Gv21026300
- AET3Gv21026900
- AET3Gv21027500
- AET3Gv21027900
- AET3Gv21028500
- AET3Gv21029200
- AET5Gv20136300
- AET5Gv20136400
- AET5Gv20136600
- AET5Gv20137300
- AET5Gv20137400
- AET5Gv20264400
- AET5Gv20264900
- AET5Gv20265900
- AET5Gv20266000
- AET5Gv20266500
- AET5Gv20266600
- AET6Gv20624900
- AET7Gv20726400
- AET7Gv21094900
- AET7Gv21203100
